MapMan bin: Protein homeostasis > protein quality control > smallHsp holdase chaperone activities > class-ER protein
Species: Lupinus albus
Database: MapMan bin assignment (PLAZA 5.0)
Identifier: 19.1.8.12
Parent bin: Protein homeostasis > protein quality control > smallHsp holdase chaperone activities

Genes assigned to this bin (1):
- Lalb_Chr01g0008711
